Pyrroloquinoline quinone biosynthesis in Chondromyces apiculatus DSM 436

Class: Cofactor biosynthesis. Proteins placed by automatic annotation (unreviewed entries).

Member: pyrroloquinoline-quinone synthase (EC 1.3.3.11). Genes: pqqC (CAP_2989, A0A017T8Y4)
  6-(2-amino-2-carboxyethyl)-7,8-dioxo-1,2,3,4,7,8-hexahydroquinoline-2,4-dicarboxylate + 3 O2 = pyrroloquinoline quinone + 2 H2O2 + 2 H2O + H(+) [RHEA:10692]
Member: PqqA peptide cyclase (EC 1.21.98.4). Genes: pqqE (CAP_2988, A0A017T8W2)
  [PQQ precursor protein] + S-adenosyl-L-methionine = E-Y cross-linked-[PQQ precursor protein] + 5'-deoxyadenosine + L-methionine + H(+) [RHEA:56836]
Other members. Genes: pqqB (CAP_2990, A0A017TA48)
